One subsystem of EMBL GEMs Arthrobacter alpinus ERGS4 06, a genome-scale metabolic model of Arthrobacter alpinus ERGS4 06: 6 reactions and 3 genes.
The model file names no subsystems; reactions are grouped by the subsystem or pathway that their identifiers have in BiGG, VMH, KEGG or MetaCyc, so a group may be only a fragment of its pathway.

reaction | equation | compartment | EC | gene rule | PMID
Acetylornithine deacetylase | N2-Acetyl-L-ornithine + H2O -> Acetate + L Ornithine | cytosol | 3.5.1.14, 3.5.1.16 | WP_062288838.1 | -
Ornithine transaminase | 2-Oxoglutarate + L Ornithine -> L-Glutamate + L-Glutamate 5-semialdehyde | cytosol | 2.6.1.13 | - | -
Imidazolonepropionase | H2O + 4-Imidazolone-5-propanoate -> N-Formimidoyl-L-glutamate | cytosol | 3.5.2, 3.5.2.7 | - | -
Tryptophanase  L cysteine | L-Cysteine + H2O -> H+ + Hydrogen sulfide + Ammonium + Pyruvate | cytosol | 4.4.1.1, 4.4.1.28, 4.4.1.8 | WP_062285402.1 | -
L methionine S oxide reductase  trdrd | Reduced thioredoxin + L Methionine S oxide -> H2O + L-Methionine + Oxidized thioredoxin | cytosol | 1.8.4.13, 1.8.4.14 | WP_062293321.1 | -
L methionine S oxide reductase  H2O2 | Hydrogen peroxide + L-Methionine -> H2O + L Methionine S oxide | cytosol | - | WP_062293321.1 | -

Genes: WP_062288838.1, WP_062293321.1, WP_062285402.1

Subsystem: Amino acids and related molecules